ABC transporters - Tripterygium wilfordii (thunder duke vine)
KEGG pathway twl02010
Organism: Tripterygium wilfordii (thunder duke vine) (Eukaryotes > Plants > Eudicots > Bittersweet family)
Derived from the reference map by orthology, which does not show that the pathway is active here.
Class: Environmental Information Processing > Membrane transport

Genes:
- 119985128: ABC transporter A family member 1 isoform X1 [K05643]
- 120012142: ABC transporter A family member 1-like isoform X1 [K05643]
- 120004007: ABC transporter B family member 28 [K05657]
- 119980631: ABC transporter B family member 6-like [K05658; EC 7.6.2.2]
- 119981703: ABC transporter B family member 19-like [K05658; EC 7.6.2.2]
- 119982569: ABC transporter B family member 4-like [K05658; EC 7.6.2.2]
- 119986034: ABC transporter B family member 9-like [K05658; EC 7.6.2.2]
- 119986906: ABC transporter B family member 19-like [K05658; EC 7.6.2.2]
- 119989951: putative multidrug resistance protein [K05658; EC 7.6.2.2]
- 119992625: ABC transporter B family member 19-like [K05658; EC 7.6.2.2]
- 119995023: ABC transporter B family member 1 [K05658; EC 7.6.2.2]
- 119996541: putative ABC transporter B family member 8 [K05658; EC 7.6.2.2]
- 119998082: ABC transporter B family member 9-like isoform X1 [K05658; EC 7.6.2.2]
- 119999301: putative multidrug resistance protein [K05658; EC 7.6.2.2]
- 120003282: ABC transporter B family member 21-like [K05658; EC 7.6.2.2]
- 120003818: ABC transporter B family member 21-like [K05658; EC 7.6.2.2]
- 120004965: putative ABC transporter B family member 8 [K05658; EC 7.6.2.2]
- 120005377: ABC transporter B family member 6 isoform X1 [K05658; EC 7.6.2.2]
- 120009047: ABC transporter B family member 15-like [K05658; EC 7.6.2.2]
- 120010344: ABC transporter B family member 13-like [K05658; EC 7.6.2.2]
- 120013279: LOW QUALITY PROTEIN: ABC transporter B family member 1 [K05658; EC 7.6.2.2]
- 120016211: ABC transporter B family member 19 [K05658; EC 7.6.2.2]
- 120016411: ABC transporter B family member 2-like [K05658; EC 7.6.2.2]
- 120014987: ABC transporter B family member 25, mitochondrial [K05662]
- 119982951: ABC transporter C family member 14-like [K05666]
- 119983272: ABC transporter C family member 14-like [K05666]
- 119985206: ABC transporter C family member 10 [K05666]
- 119986296: ABC transporter C family member 3-like [K05666]
- 119989257: ABC transporter C family member 3-like [K05666]
- 120007530: ABC transporter C family member 13 isoform X1 [K05674]
- 119980637: ABC transporter G family member 6-like [K05681]
- 119980887: ABC transporter G family member STR-like [K05681]
- 119982230: ABC transporter G family member 1-like [K05681]
- 119985948: ABC transporter G family member 26-like [K05681]
- 119985958: ABC transporter G family member 10 [K05681]
- 119986197: ABC transporter G family member 1-like [K05681]
- 119986282: ABC transporter G family member 9-like [K05681]
- 119986690: ABC transporter G family member 11-like [K05681]
- 119987821: ABC transporter G family member 9-like [K05681]
- 119989348: ABC transporter G family member 9-like [K05681]
- 119990121: ABC transporter G family member 9-like [K05681]
- 119990555: ABC transporter G family member 14-like [K05681]
- 119992942: ABC transporter G family member 15-like [K05681]
- 119992943: ABC transporter G family member 13-like [K05681]
- 119994522: ABC transporter G family member 22-like isoform X1 [K05681]
- 119997919: ABC transporter G family member 15-like [K05681]
- 119998717: ABC transporter G family member STR2-like [K05681]
- 120001598: ABC transporter G family member 14-like [K05681]
- 120001887: ABC transporter G family member 23 [K05681]
- 120002310: ABC transporter G family member 7 [K05681]
- 120002931: ABC transporter G family member 21-like [K05681]
- 120003317: ABC transporter G family member 10-like [K05681]
- 120004320: ABC transporter G family member 4 [K05681]
- 120004963: ABC transporter G family member 21-like isoform X1 [K05681]
- 120005328: ABC transporter G family member 6-like [K05681]
- 120007718: ABC transporter G family member 14-like [K05681]
- 120012186: ABC transporter G family member 1-like [K05681]
- 120012223: ABC transporter G family member 1-like [K05681]
- 120012360: ABC transporter G family member 20-like [K05681]
- 120012868: ABC transporter G family member 22-like [K05681]
- 120015102: ABC transporter G family member 5 [K05681]
- 120015918: ABC transporter G family member 25 [K05681]
- 119981231: pleiotropic drug resistance protein 2-like isoform X1 [K08711]
- 119981621: pleiotropic drug resistance protein 1-like [K08711]
- 119982770: pleiotropic drug resistance protein 3-like [K08711]
- 119993513: pleiotropic drug resistance protein 1-like [K08711]
- 119993514: pleiotropic drug resistance protein 1-like [K08711]
- 119997459: pleiotropic drug resistance protein 1-like [K08711]
- 119998909: ABC transporter G family member 34-like [K08711]
- 119999385: pleiotropic drug resistance protein 3-like isoform X1 [K08711]
- 120002322: ABC transporter G family member 31-like [K08711]
- 120005385: ABC transporter G family member 32 [K08711]
- 120007028: pleiotropic drug resistance protein 1-like [K08711]
- 120007490: ABC transporter G family member 29 [K08711]
- 120010170: LOW QUALITY PROTEIN: ABC transporter G family member 31-like [K08711]
- 120010198: ABC transporter G family member 29-like [K08711]
- 120011716: ABC transporter G family member 34-like [K08711]
- 120014507: pleiotropic drug resistance protein 3-like isoform X1 [K08711]
- 119992785: ABC transporter D family member 1-like [K25819; EC 7.6.2.4]
- 119998660: ABC transporter D family member 1-like isoform X1 [K25819; EC 7.6.2.4]
